Organism: Syntrophaceticus schinkii. Proteins placed by automatic annotation (unreviewed entries).

Member: phenylacetate--CoA ligase (EC 6.2.1.30). Genes: paaK (SSCH_430033, A0A0B7MNL6)
  2-phenylacetate + ATP + CoA = phenylacetyl-CoA + AMP + diphosphate [RHEA:20956]

Pathway: phenylacetate degradation (aromatic compound metabolism) in Syntrophaceticus schinkii.
